Hexose metabolism in Sorghum bicolor

Class: Carbohydrate metabolism. Proteins placed by automatic annotation (unreviewed entries).

Member: aldose 1-epimerase (EC 5.1.3.3). Genes: SORBI_3001G265600 (C5WP07), SORBI_3001G355300 (C5WYL1), SORBI_3003G206400 (C5XPL8), SORBI_3004G190200 (C5XVP8), SORBI_3004G120500 (C5XZM6), SORBI_3004G120600 (C5XZM7), SORBI_3006G104900 (C5Y9T0), SORBI_3006G105000 (C5Y9T1), SORBI_3006G105100 (C5Y9T2), SORBI_3006G105200 (C5Y9T3), SORBI_3006G104700 (A0A1B6PLB6), SORBI_3004G120550 (A0A1Z5RMG1)
  alpha-D-glucose = beta-D-glucose [RHEA:10264]
Member: hexokinase (EC 2.7.1.1). Genes: SORBI_3003G280400 (A0A1W0VZ98)
  D-fructose + ATP = D-fructose 6-phosphate + ADP + H(+) [RHEA:16125]
Member: hexokinase (EC 2.7.1.1); glucokinase (EC 2.7.1.2). Genes: SORBI_3003G280400 (C5XIE5), SORBI_3003G291800 (C5XJZ6), SORBI_3003G035500 (C5XLZ5), SORBI_3009G069800 (C5YUA1), SORBI_3009G203500 (C5Z1D3), SORBI_3003G421201 (A0A1W0W1C5), SORBI_3009G119100 (A0A1Z5R364)
  D-glucose + ATP = D-glucose 6-phosphate + ADP + H(+) [RHEA:17825]
  a D-hexose + ATP = a D-hexose 6-phosphate + ADP + H(+) [RHEA:22740]
  D-fructose + ATP = D-fructose 6-phosphate + ADP + H(+) [RHEA:16125]
Other members. Genes: SORBI_3004G120550 (A0A1Z5RM03), SORBI_3004G120600 (A0A1Z5RMI9)
